Gluconeogenesis in Prunus avium

Class: Carbohydrate biosynthesis. Proteins placed by automatic annotation (unreviewed entries).

Member: phosphoenolpyruvate carboxykinase (ATP) (EC 4.1.1.49). Genes: LOC110758560 (A0A6P5SJB7), LOC110763885 (A0A6P5T5M5), LOC110772055 (A0A6P5TY68)
  oxaloacetate + ATP = phosphoenolpyruvate + ADP + CO2 [RHEA:18617]
